Regulon: Vang01g02950 targets (part 1 of 2)
Species: Vigna angularis
Database: PlantRegMap
Method: promoter motif matches that lie in conserved elements or pass the FunTFBS conservation filter

Targets with a functional binding site (FunTFBS) (596):
Vang0002ss00290, Vang0002ss00310, Vang0002ss00370, Vang0002ss00710, Vang0002ss00920, Vang0002ss01470, Vang0002ss01700, Vang0002ss02100, Vang0004ss00290, Vang0004ss00320, Vang0004ss00370, Vang0004ss00580, Vang0004ss00630, Vang0004ss00990, Vang0005s00780, Vang0005s01410, Vang0010ss00310, Vang0010ss01060, Vang0010ss01200, Vang0010ss01450, Vang0010ss02440, Vang0010ss02700, Vang0010ss02750, Vang0010ss03020, Vang0010ss03280,
Vang0013ss00330, Vang0013ss00440, Vang0013ss00450, Vang0013ss00900, Vang0017s00100, Vang0017s00840, Vang0017s01130, Vang0021ss00020, Vang0021ss00250, Vang0021ss00960, Vang0021ss01700, Vang0021ss02260, Vang0021ss02600, Vang0022ss02050, Vang0022ss02070, Vang0022ss02520, Vang0022ss02980, Vang0022ss03610, Vang0022ss03680, Vang0022ss03910, Vang0022ss03980, Vang0022ss04410, Vang0022ss04500, Vang0027ss00420, Vang0027ss00840,
Vang0029ss00720, Vang0032ss00780, Vang0032ss01280, Vang0032ss01850, Vang0032ss01970, Vang0032ss02030, Vang0033ss00050, Vang0033ss00080, Vang0033ss00590, Vang0033ss01300, Vang0033ss01510, Vang0038s00310, Vang0039ss00070, Vang0039ss00110, Vang0039ss01090, Vang0039ss01340, Vang0039ss01510, Vang0041ss00050, Vang0045ss01450, Vang0045ss01720, Vang0051s00220, Vang0052ss00220, Vang0057ss00040, Vang0057ss00080, Vang0057ss00460,
Vang0057ss00630, Vang0057ss01500, Vang0057ss02050, Vang0057ss02310, Vang0058ss00160, Vang0058ss00270, Vang0058ss00490, Vang0058ss00650, Vang0062ss00360, Vang0062ss00690, Vang0063ss00420, Vang0063ss00860, Vang0063ss01070, Vang0063ss01090, Vang0064ss00270, Vang0064ss00280, Vang0065s00380, Vang0065ss00250, Vang0069ss00630, Vang0069ss00890, Vang0069ss00990, Vang0069ss01220, Vang0069ss01390, Vang0069ss01760, Vang0070s00300,
Vang0070s00810, Vang0071ss00050, Vang0071ss00200, Vang0076s00280, Vang0082s00410, Vang0087s00190, Vang0090s00350, Vang0090s00380, Vang0103s00150, Vang0103s00230, Vang0109s00230, Vang0110s00380, Vang0112s00050, Vang0114s00050, Vang0134s00660, Vang0137s00160, Vang0143s00190, Vang0145s00160, Vang0145s00210, Vang0148s00170, Vang0149s00150, Vang0149s00180, Vang0155s00140, Vang0156s00280, Vang0162s00100,
Vang0164s00240, Vang0164s00250, Vang0172s00080, Vang0172s00690, Vang0174s00030, Vang0174s00270, Vang0174s00310, Vang0174s00320, Vang0174s00430, Vang0182s00260, Vang0182s00280, Vang0182s00490, Vang0183s00090, Vang0184s00220, Vang0184s00250, Vang0197s00150, Vang0197s00210, Vang0197s00220, Vang0197s00230, Vang0198s00300, Vang01g00300, Vang01g00680, Vang01g01080, Vang01g01340, Vang01g03250,
Vang01g03640, Vang01g04210, Vang01g04860, Vang01g05210, Vang01g05550, Vang01g05980, Vang01g06200, Vang01g06510, Vang01g07900, Vang01g08160, Vang01g08830, Vang01g09130, Vang01g10880, Vang01g11290, Vang01g11910, Vang01g12340, Vang01g12670, Vang01g13760, Vang01g14370, Vang01g15040, Vang01g15060, Vang01g15120, Vang01g16430, Vang01g17080, Vang01g17620,
Vang01g18680, Vang01g18910, Vang01g19180, Vang0204s00030, Vang0205s00160, Vang0205s00200, Vang0216s00220, Vang0216s00230, Vang0216s00400, Vang0221s00210, Vang0228s00290, Vang0229s00050, Vang0236s00200, Vang0238s00050, Vang0248s00080, Vang0250s00100, Vang0254s00240, Vang0254s00280, Vang0255s00110, Vang0256s00030, Vang0268s00080, Vang0272s00260, Vang0273s00050, Vang0291s00090, Vang02g00290,
Vang02g00650, Vang02g02430, Vang02g02730, Vang02g04550, Vang02g04820, Vang02g04930, Vang02g04940, Vang02g05020, Vang02g05130, Vang02g05850, Vang02g06020, Vang02g06300, Vang02g06840, Vang02g07070, Vang02g07740, Vang02g07810, Vang02g08200, Vang02g08700, Vang02g08920, Vang02g09150, Vang02g09230, Vang02g09740, Vang02g09840, Vang02g10090, Vang02g11170,
Vang02g12500, Vang02g13600, Vang02g14390, Vang02g14750, Vang02g15300, Vang02g15650, Vang02g15800, Vang0300s00110, Vang0300s00210, Vang0300s00220, Vang0300s00240, Vang0308s00080, Vang0318s00070, Vang0319s00050, Vang0319s00150, Vang0333s00100, Vang0346s00080, Vang0349s00140, Vang0361s00220, Vang0364s00160, Vang0374s00150, Vang0374s00200, Vang0376s00130, Vang0387s00160, Vang0397s00180,
Vang03g00200, Vang03g00740, Vang03g00970, Vang03g01060, Vang03g01890, Vang03g02040, Vang03g02190, Vang03g02440, Vang03g02870, Vang03g02970, Vang03g03630, Vang03g03750, Vang03g04050, Vang03g05310, Vang03g05480, Vang03g05590, Vang03g05710, Vang03g05880, Vang03g06200, Vang03g06310, Vang03g07050, Vang03g07370, Vang03g07560, Vang03g07750, Vang03g08800,
Vang03g09640, Vang03g09780, Vang03g09850, Vang03g10610, Vang03g10900, Vang03g11530, Vang03g11610, Vang03g12000, Vang03g12980, Vang03g13030, Vang03g13340, Vang03g13770, Vang03g15570, Vang03g15700, Vang03g16070, Vang03g16580, Vang03g16600, Vang03g16650, Vang03g16940, Vang03g16950, Vang0429s00030, Vang0441s00070, Vang0447s00100, Vang0452s00100, Vang0471s00220,
Vang0477s00080, Vang04g00270, Vang04g00350, Vang04g00380, Vang04g00800, Vang04g00840, Vang04g00920, Vang04g01730, Vang04g02080, Vang04g02220, Vang04g02250, Vang04g02420, Vang04g03460, Vang04g03550, Vang04g03580, Vang04g04130, Vang04g04190, Vang04g04330, Vang04g04890, Vang04g04950, Vang04g05000, Vang04g05050, Vang04g05200, Vang04g05300, Vang04g05810,
Vang04g06350, Vang04g06940, Vang04g08650, Vang04g09250, Vang04g09260, Vang04g09420, Vang04g09470, Vang04g10310, Vang04g11600, Vang04g12150, Vang04g13290, Vang04g14000, Vang04g14970, Vang04g15590, Vang04g15730, Vang04g16110, Vang04g16640, Vang04g16660, Vang04g16790, Vang04g16840, Vang04g17460, Vang04g17970, Vang0531s00090, Vang0535s00030, Vang0543s00070,
Vang0546s00030, Vang0556s00100, Vang0567s00110, Vang0569s00090, Vang0588s00030, Vang0597s00040, Vang05g00090, Vang05g00520, Vang05g00640, Vang05g01510, Vang05g01710, Vang05g01810, Vang05g01920, Vang05g02490, Vang05g03220, Vang05g03430, Vang05g03440, Vang05g03870, Vang05g03880, Vang05g04640, Vang05g05340, Vang05g05670, Vang05g06780, Vang05g07450, Vang05g07510,
Vang05g07560, Vang05g09300, Vang05g10640, Vang05g10770, Vang0603s00050, Vang0607s00080, Vang0610s00010, Vang0610s00030, Vang0623s00150, Vang0630s00020, Vang0632s00010, Vang0639s00040, Vang0643s00020, Vang0650s00010, Vang0654s00080, Vang0692s00040, Vang06g00190, Vang06g01220, Vang06g01530, Vang06g01570, Vang06g01920, Vang06g01930, Vang06g02170, Vang06g02870, Vang06g03100,
Vang06g04030, Vang06g04070, Vang06g04130, Vang06g04140, Vang06g04180, Vang06g04230, Vang06g04560, Vang06g04670, Vang06g04830, Vang06g05270, Vang06g05560, Vang06g06390, Vang06g06880, Vang06g07100, Vang06g07640, Vang06g07960, Vang06g08030, Vang06g08480, Vang06g08580, Vang06g08680, Vang06g08910, Vang06g09250, Vang06g10010, Vang06g11000, Vang06g11440,
Vang06g11960, Vang06g12140, Vang06g12150, Vang06g13200, Vang06g13570, Vang06g14230, Vang06g14380, Vang06g14730, Vang06g15080, Vang06g15090, Vang06g15570, Vang06g15670, Vang06g15730, Vang06g16970, Vang06g17000, Vang06g17460, Vang06g18070, Vang06g18090, Vang06g18650, Vang06g19900, Vang06g20000, Vang06g20550, Vang06g20770, Vang06g21630, Vang06g22160,
Vang06g22260, Vang06g23970, Vang06g24060, Vang06g24500, Vang06g24600, Vang06g24690, Vang06g25450, Vang06g25690, Vang0706s00060, Vang0710s00030, Vang0730s00010, Vang0744s00020, Vang0758s00030, Vang0763s00030, Vang0790s00030, Vang07g01260, Vang07g01840, Vang07g02100, Vang07g03300, Vang07g03530, Vang07g03810, Vang07g03840, Vang07g04120, Vang07g04200, Vang07g04310,
Vang07g04630, Vang07g05160, Vang07g05710, Vang07g06130, Vang07g06140, Vang07g06830, Vang07g06990, Vang07g07880, Vang07g08020, Vang0818s00040, Vang0847s00030, Vang0857s00090, Vang0890s00020, Vang0893s00020, Vang08g00270, Vang08g00460, Vang08g00590, Vang08g00910, Vang08g01100, Vang08g02350, Vang08g02880, Vang08g03640, Vang08g03920, Vang08g05150, Vang08g05310,
Vang08g05470, Vang08g05660, Vang08g06400, Vang08g06910, Vang08g06980, Vang0915s00030, Vang0920s00020, Vang0922s00020, Vang0923s00010, Vang0931s00030, Vang0931s00040, Vang0934s00050, Vang09g00190, Vang09g00200, Vang09g00420, Vang09g00960, Vang09g01530, Vang09g01650, Vang09g01920, Vang09g02160, Vang09g03640, Vang09g04990, Vang09g06120, Vang09g06310, Vang09g07320,
Vang09g08110, Vang09g08340, Vang1097s00020, Vang10g00420, Vang10g01220, Vang10g01510, Vang10g01580, Vang10g01780, Vang10g01990, Vang10g02150, Vang10g02160, Vang10g02710, Vang10g03870, Vang10g04450, Vang10g05210, Vang10g05460, Vang10g05490, Vang10g05760, Vang1168s00010, Vang1177s00020, Vang11g01060, Vang11g02460, Vang11g02700, Vang11g02990, Vang11g03100,
Vang11g03780, Vang11g04250, Vang11g04360, Vang11g04590, Vang11g05540, Vang11g06520, Vang11g06620, Vang11g07660, Vang11g07810, Vang11g07900, Vang11g08230, Vang11g08310, Vang11g09090, Vang11g09130, Vang11g09300, Vang11g09440, Vang11g09530, Vang11g09710, Vang11g10120, Vang11g10350, Vang11g10670, Vang11g10750, Vang11g11230, Vang11g11520, Vang11g11970,
Vang11g12900, Vang11g13100, Vang11g13680, Vang11g13770, Vang11g13880, Vang11g14020, Vang11g14500, Vang11g14930, Vang11g14940, Vang11g14950, Vang11g15360, Vang11g15500, Vang11g16480, Vang11g16780, Vang11g16960, Vang11g17090, Vang11g17480, Vang11g18770, Vang1303s00010, Vang1439s00010, Vang1445s00010

Targets with a motif in a conserved element (1554):
Vang08g00350, Vang0002ss00250, Vang0010ss01650, Vang02g05430, Vang06g07580, Vang06g16170, Vang09g07650, Vang0309s00330, Vang03g00350, Vang0013ss00970, Vang02g11510, Vang04g13180, Vang05g07530, Vang06g01270, Vang0198s00150, Vang11g03400, Vang03g00300, Vang06g22280, Vang0335s00140, Vang0340s00060, Vang0002ss01740, Vang04g07950, Vang10g02640, Vang09g00350, Vang11g14210,
Vang0071ss01040, Vang11g14700, Vang0032ss02220, Vang01g00640, Vang06g23810, Vang0041ss00290, Vang07g05970, Vang09g07940, Vang0058ss00110, Vang04g04650, Vang10g01150, Vang0204s00360, Vang0063ss00950, Vang0057ss02330, Vang0268s00410, Vang01g02380, Vang0304s00120, Vang0174s00170, Vang06g11230, Vang05g06590, Vang10g06640, Vang08g00570, Vang02g01060, Vang11g11450, Vang0058ss00280,
Vang01g14800, Vang0172s00420, Vang07g02810, Vang0005s01970, Vang04g15910, Vang03g04660, Vang03g15310, Vang11g14920, Vang05g07210, Vang0027ss00130, Vang04g00260, Vang11g17570, Vang1092s00010, Vang03g06180, Vang06g05070, Vang03g11280, Vang05g07590, Vang06g08830, Vang06g01200, Vang0069ss01110, Vang06g21420, Vang01g05940, Vang11g10590, Vang02g07640, Vang0570s00090,
Vang02g15390, Vang10g06120, Vang07g08520, Vang06g16040, Vang0062ss00470, Vang0268s00490, Vang0045ss00040, Vang0076s00600, Vang03g01990, Vang0065ss00310, Vang0198s00160, Vang07g00230, Vang0051s00050, Vang06g10070, Vang01g12790, Vang0868s00050, Vang05g09390, Vang06g11600, Vang0370s00060, Vang0069ss00390, Vang0010ss02610, Vang0203s00140, Vang0064ss00540, Vang03g10170, Vang0654s00040,
Vang05g07480, Vang0444s00030, Vang01g02250, Vang0997s00020, Vang0692s00060, Vang0291s00150, Vang02g00220, Vang0254s00290, Vang01g02330, Vang0172s00060, Vang0039ss01320, Vang03g02890, Vang11g18030, Vang07g01790, Vang03g00410, Vang10g01400, Vang03g01150, Vang11g06840, Vang10g00430, Vang0155s00260, Vang0045ss01660, Vang01g16080, Vang10g01350, Vang09g01990, Vang01g06060,
Vang0071ss00170, Vang03g06680, Vang02g03890, Vang06g01230, Vang04g11940, Vang06g22920, Vang06g14320, Vang06g06350, Vang0112s00300, Vang0692s00070, Vang11g11410, Vang0156s00270, Vang0022ss00850, Vang10g00500, Vang02g10080, Vang0492s00110, Vang0268s00430, Vang0471s00140, Vang0535s00070, Vang02g14440, Vang08g02330, Vang10g05820, Vang0599s00040, Vang01g14470, Vang0045ss00010,
Vang0312s00070, Vang04g10130, Vang05g07730, Vang09g04480, Vang10g06670, Vang05g01300, Vang0452s00070, Vang0204s00250, Vang0013ss00760, Vang11g11630, Vang06g13640, Vang0173s00280, Vang03g02860, Vang02g01120, Vang0038s00640, Vang01g18410, Vang11g03430, Vang05g07610, Vang01g18480, Vang0033ss00390, Vang0789s00040, Vang0039ss01310, Vang05g07190, Vang11g15990, Vang02g13750,
Vang01g16440, Vang0238s00280, Vang0069ss00230, Vang09g05390, Vang05g02290, Vang0052ss00190, Vang02g05410, Vang11g18390, Vang09g06000, Vang11g11990, Vang0333s00160, Vang06g19610, Vang0071ss00750, Vang06g04440, Vang0326s00120, Vang03g00110, Vang0254s00110, Vang04g10820, Vang0795s00040, Vang08g01190, Vang11g03970, Vang06g22170, Vang04g07980, Vang05g05130, Vang0057ss02290,
Vang04g15840, Vang11g07450, Vang0021ss00430, Vang07g01490, Vang06g16870, Vang0045ss01020, Vang03g08070, Vang06g24010, Vang11g14620, Vang11g15130, Vang0041ss00270, Vang11g08460, Vang0927s00030, Vang02g13230, Vang04g02860, Vang06g11380, Vang06g05230, Vang0069ss00190, Vang11g03190, Vang06g00890, Vang06g13910, Vang06g22140, Vang06g00980, Vang02g02300, Vang0173s00220,
Vang05g06380, Vang0968s00050, Vang0204s00380, Vang0005s01190, Vang0017s00690, Vang03g14530, Vang0022ss04350, Vang0021ss02690, Vang04g13040, Vang11g00670, Vang0032ss00190, Vang0090s00540, Vang11g18890, Vang0084s00360, Vang0254s00190, Vang02g00750, Vang0057ss02230, Vang08g00310, Vang11g16490, Vang05g06510, Vang0005s01260, Vang06g07190, Vang0038s00590, Vang01g06700, Vang0057ss00230,
Vang03g01220, Vang02g03380, Vang0718s00010, Vang0533s00020, Vang10g00780, Vang04g08440, Vang10g01980, Vang05g06050, Vang0640s00030, Vang09g06950, Vang0058ss00450, Vang04g14130, Vang0021ss00010, Vang0628s00010, Vang07g01220, Vang0658s00030, Vang06g07990, Vang03g11180, Vang0236s00130, Vang0063ss00560, Vang07g04070, Vang06g06320, Vang04g15490, Vang03g09890, Vang05g00280,
Vang08g02210, Vang02g00670, Vang0017s01070, Vang01g03810, Vang0182s00430, Vang08g05030, Vang06g01260, Vang0928s00020, Vang08g01530, Vang0313s00240, Vang04g17520, Vang0273s00070, Vang01g17840, Vang03g10340, Vang06g18640, Vang01g03200, Vang05g09730, Vang06g07130, Vang0254s00300, Vang02g13400, Vang06g08050, Vang05g00950, Vang0064ss00200, Vang0537s00070, Vang08g03680,
Vang02g14460, Vang06g20600, Vang04g09950, Vang0162s00140, Vang04g15660, Vang03g01370, Vang0057ss01330, Vang03g01120, Vang06g12500, Vang11g02160, Vang04g07090, Vang0033ss00210, Vang11g14580, Vang06g12950, Vang0206s00350, Vang0002ss01380, Vang10g00060, Vang09g01450, Vang05g07880, Vang07g07110, Vang06g17480, Vang02g07710, Vang04g13820, Vang05g09990, Vang09g06620,
Vang0326s00020, Vang0333s00070, Vang08g01960, Vang06g24850, Vang0065ss00150, Vang06g10090, Vang04g01840, Vang02g02000, Vang09g02490, Vang11g07300, Vang03g17950, Vang0032ss00900, Vang06g14650, Vang06g25270, Vang0974s00030, Vang04g10110, Vang0613s00070, Vang0196s00120, Vang0069ss01880, Vang03g13680, Vang11g07120, Vang08g06610, Vang04g16280, Vang0041ss00650, Vang0010ss00350,
Vang11g05710, Vang0033ss01390, Vang03g12840, Vang0335s00090, Vang0062ss00110, Vang0002ss00980, Vang07g04940, Vang04g02680, Vang06g24880, Vang08g01360, Vang06g14970, Vang0669s00070, Vang0063ss00200, Vang0121s00470, Vang03g05140, Vang0039ss00260, Vang0987s00020, Vang09g06440, Vang0071ss00560, Vang0568s00080, Vang04g08800, Vang0064ss00310, Vang01g15760, Vang02g03760, Vang06g06990,
Vang06g00170, Vang06g02380, Vang0907s00030, Vang0032ss00920, Vang11g05130, Vang0045ss01400, Vang04g04140, Vang11g09800, Vang0057ss01430, Vang0058ss00790, Vang07g00030, Vang07g02350, Vang03g06730, Vang09g00160, Vang05g03520, Vang11g16830, Vang11g17040, Vang0045ss00750, Vang01g15330, Vang01g02150, Vang0378s00170, Vang02g04110, Vang02g09360, Vang06g18880, Vang06g01710,
Vang09g03190, Vang04g14510, Vang06g16420, Vang0110s00070, Vang05g09620, Vang11g07060, Vang09g00820, Vang06g03180, Vang04g14110, Vang0069ss01940, Vang04g07990, Vang0022ss04010, Vang09g06140, Vang02g12850, Vang04g14190, Vang0145s00410, Vang01g18830, Vang0155s00340, Vang09g03940, Vang02g01800, Vang06g00780, Vang06g13310, Vang0032ss02240, Vang0571s00050, Vang0478s00050,
Vang04g15160, Vang0065s00450, Vang0182s00610, Vang04g11840, Vang01g10660, Vang0985s00010, Vang05g06220, Vang0530s00020, Vang06g03090, Vang04g02920, Vang11g12680, Vang04g02490, Vang0703s00020, Vang06g20410, Vang03g02270, Vang05g09600, Vang0652s00070, Vang0182s00320, Vang1263s00020, Vang04g12890, Vang06g23670, Vang06g06950, Vang11g14610, Vang06g09900, Vang10g02350,
Vang0021ss02400, Vang06g16000, Vang05g08190, Vang06g02520, Vang0064ss00140, Vang07g06640, Vang06g18630, Vang0367s00010, Vang06g17600, Vang0076s00020, Vang11g04550, Vang0069ss00180, Vang0110s00080, Vang03g01640, Vang03g03360, Vang0032ss01710, Vang0238s00250, Vang05g04090, Vang01g00050, Vang06g08700, Vang0488s00010, Vang0065ss00070, Vang09g05760, Vang0090s00530, Vang0216s00030,
Vang0184s00470, Vang0216s00010, Vang0291s00140, Vang06g06900, Vang06g02200, Vang0217s00190, Vang0039ss00390, Vang0002ss00850, Vang05g04810, Vang03g10360, Vang04g03020, Vang01g08940, Vang05g09230, Vang05g03660, Vang04g13910, Vang0145s00630, Vang10g02650, Vang03g10140, Vang03g13400, Vang0623s00080, Vang01g08280, Vang0022ss03140, Vang04g12600, Vang02g05750, Vang04g15320
